2509240.3 (emmamglass/ProbioticsAndWomensHealth): Glucosinolate biosynthesis
Organism: Blautia faecicola
6 reactions and 1 gene.
The model file names no subsystems; reactions are grouped by the subsystem or pathway that their identifiers have in BiGG, VMH, KEGG or MetaCyc, so a group may be only a fragment of its pathway.
Gene identifiers with a prefix, such as bpro:PMF13cell1_03608, appear to be sequence matches in KEGG and can belong to other species.

reaction | equation | compartment | EC | gene rule | PMID
rxn13975_c: 2-(2'-methylthio)ethylmalate hydroxymutase | 2-(2'-Methylthio)ethylmalate ⇌ 3-(2'-Methylthio)ethylmalate | cytosol | 5.4.4.- | bpro:PMF13cell1_03608 | -
rxn14156_c: 2-(3'-methylthio)heptylmalate hydroxymutase | 2-(7'-Methylthio)heptylmalate ⇌ 3-(7'-Methylthio)heptylmalate | cytosol | 5.4.4.- | bpro:PMF13cell1_03608 | -
rxn14059_c: 2-(3'-methylthio)butylmalate hydroxymutase | 2-(4'-Methylthio)butylmalate ⇌ 3-(4'-Methylthio)butylmalate | cytosol | 5.4.4.- | bpro:PMF13cell1_03608 | -
rxn14278_c: 2-(3'-methylthio)pentylmalate hydroxymutase | 2-(5'-Methylthio)pentylmalate ⇌ 3-(5'-Methylthio)pentylmalate | cytosol | 5.4.4.- | bpro:PMF13cell1_03608 | -
rxn13995_c: 2-(3'-methylthio)hexylmalate hydroxymutase | 2-(6'-Methylthio)hexylmalate ⇌ 3-(6'-Methylthio)hexylmalate | cytosol | 5.4.4.- | bpro:PMF13cell1_03608 | -
rxn14248_c: 2-(3'-methylthio)propylmalate hydroxymutase | 2-(3'-Methylthio)propylmalate ⇌ 3-(3'-Methylthio)propylmalate | cytosol | 5.4.4.- | bpro:PMF13cell1_03608 | -